# Amino acid metabolism > biosynthesis > shikimate family > phenylalanine and tyrosine > prephenate aminotransferase (PPA-AT)

Organism: Cyanidioschyzon merolae
Source: MapMan bin assignment (Mercator4 X4, Ensembl Plants 39)

Genes assigned to this bin (1):
- CYME_CMG066C (aspartate aminotransferase, HisC in bacteria)

Identifier: 4.1.5.2.3
Parent bin: Amino acid metabolism > biosynthesis > shikimate family > phenylalanine and tyrosine
